Organism: Durio zibethinus
Source: MapMan bin assignment (PLAZA 5.0)

Genes assigned to this bin (1):
- Duzib138G1427

MapMan bin: Protein homeostasis > protein quality control > smallHsp holdase chaperone activities > class-PX protein
Identifier: 19.1.8.10
Parent bin: Protein homeostasis > protein quality control > smallHsp holdase chaperone activities
